676734550 targets (part 1 of 5)
Sisymbrium irio, PlantRegMap

Method: promoter scan with the factor's binding motif, no further support

Genes with the motif in their promoter (12336):
676788572, 676710724, 676755836, 676711320, 676793066, 676742694, 676771550, 676757376, 676763572, 676763564, 676723352, 676714358, 676744180, 676718566, 676712270, 676704498, 676782486, 676782214, 676754778, 676738344, 676733606, 676771294, 676759456, 676742880, 676759486,
676697480, 676744150, 676758500, 676709332, 676736726, 676773516, 676786624, 676744886, 676713244, 676738218, 676728700, 676767632, 676768300, 676757680, 676744590, 676760530, 676716304, 676748764, 676748914, 676789604, 676785426, 676715022, 676744196, 676759918, 676760192,
676777574, 676754970, 676721186, 676773980, 676741406, 676705838, 676788218, 676794628, 676780114, 676714694, 676702044, 676704810, 676728518, 676777056, 676747218, 676777500, 676736070, 676769252, 676705500, 676761928, 676717638, 676739520, 676705918, 676794422, 676716960,
676750884, 676757444, 676715542, 676792618, 676722910, 676754670, 676733358, 676778850, 676749768, 676776676, 676782158, 676713598, 676726636, 676730204, 676740672, 676753390, 676793356, 676711706, 676792778, 676763918, 676730438, 676708072, 676773126, 676752050, 676791048,
676762848, 676781954, 676777834, 676704150, 676728754, 676771454, 676715382, 676769526, 676742662, 676776156, 676762020, 676758950, 676708742, 676794212, 676782446, 676719738, 676739616, 676727544, 676778860, 676773846, 676722300, 676714202, 676761666, 676749140, 676730332,
676776898, 676771792, 676750768, 676756700, 676737530, 676784428, 676784654, 676719268, 676773874, 676751862, 676723026, 676756512, 676754714, 676702876, 676745938, 676756390, 676741834, 676706568, 676752130, 676732524, 676746530, 676752108, 676734968, 676779926, 676714892,
676762588, 676714750, 676736948, 676718732, 676726264, 676739438, 676732520, 676771842, 676783474, 676748160, 676732380, 676729886, 676754678, 676711938, 676760534, 676737468, 676737800, 676737182, 676743428, 676790556, 676792756, 676737410, 676715858, 676759424, 676746606,
676736538, 676735626, 676787914, 676730644, 676729904, 676728736, 676795006, 676755528, 676790232, 676761258, 676793858, 676772398, 676793782, 676738772, 676792286, 676743360, 676709280, 676731204, 676774076, 676769558, 676723818, 676739710, 676718188, 676718168, 676766478,
676782362, 676779084, 676773928, 676702096, 676704598, 676722808, 676775140, 676784312, 676766674, 676727444, 676772994, 676765236, 676777700, 676762384, 676741212, 676732192, 676764808, 676772320, 676757012, 676710680, 676711960, 676744876, 676762282, 676713552, 676794706,
676776274, 676787994, 676772352, 676777234, 676755486, 676750668, 676734966, 676735506, 676762068, 676729414, 676740502, 676749640, 676729368, 676711148, 676785614, 676765718, 676718578, 676794870, 676753788, 676743180, 676718102, 676781394, 676769094, 676747298, 676719080,
676702910, 676760430, 676737134, 676712580, 676723580, 676748276, 676769664, 676764984, 676721592, 676778676, 676778214, 676754136, 676718216, 676752686, 676757456, 676779708, 676706432, 676728100, 676723546, 676787452, 676712184, 676744236, 676788622, 676757756, 676758484,
676762600, 676723600, 676730408, 676765594, 676781358, 676727202, 676765828, 676782982, 676778084, 676782410, 676716796, 676760080, 676709594, 676759726, 676787324, 676735924, 676784596, 676767898, 676791642, 676773536, 676718874, 676735400, 676769608, 676748254, 676715426,
676739308, 676734960, 676707358, 676729738, 676759134, 676719346, 676715628, 676701102, 676776724, 676738760, 676704580, 676754046, 676706332, 676698858, 676723450, 676752386, 676717918, 676703834, 676764030, 676761952, 676720572, 676785356, 676719872, 676769346, 676759636,
676738484, 676744360, 676774052, 676767434, 676759870, 676749366, 676735564, 676751854, 676740404, 676790346, 676730104, 676753604, 676774662, 676792488, 676748298, 676771034, 676713178, 676775362, 676714292, 676764396, 676744980, 676763222, 676751696, 676709016, 676707330,
676734532, 676714452, 676747462, 676768120, 676732506, 676750830, 676772750, 676756094, 676721788, 676782322, 676735138, 676714504, 676753002, 676784760, 676696254, 676701734, 676744816, 676786064, 676765302, 676784062, 676710032, 676742530, 676763788, 676708876, 676722234,
676710848, 676735594, 676744852, 676773888, 676779320, 676794136, 676750972, 676719190, 676751904, 676761232, 676725260, 676716914, 676789462, 676776792, 676721992, 676789124, 676726596, 676751944, 676745578, 676713872, 676777312, 676724350, 676742668, 676763432, 676791380,
676729620, 676781914, 676727070, 676729484, 676794656, 676770264, 676780130, 676759768, 676754556, 676750042, 676754032, 676706302, 676726380, 676794450, 676713594, 676753968, 676722744, 676751922, 676788458, 676730112, 676746926, 676771126, 676788456, 676737758, 676766730,
676786052, 676751864, 676707854, 676707352, 676724186, 676789180, 676735184, 676737208, 676778002, 676773294, 676786192, 676753502, 676777698, 676769354, 676754568, 676781188, 676710890, 676709738, 676759566, 676721530, 676751658, 676794046, 676761366, 676743168, 676715044,
676760630, 676743482, 676766660, 676728020, 676722022, 676773052, 676784170, 676749558, 676717228, 676724284, 676752714, 676716626, 676789048, 676787578, 676790176, 676738826, 676786706, 676720776, 676787126, 676758498, 676781460, 676711678, 676730254, 676759602, 676785752,
676714112, 676743744, 676746096, 676778936, 676791458, 676705026, 676772778, 676777962, 676774748, 676774116, 676743028, 676723744, 676765652, 676706014, 676783420, 676754378, 676723586, 676771688, 676739736, 676781822, 676772360, 676771150, 676776280, 676754682, 676728748,
676704226, 676754856, 676740676, 676794674, 676747054, 676780928, 676794134, 676772334, 676769806, 676790026, 676723154, 676782404, 676766630, 676715414, 676734784, 676750486, 676736098, 676740280, 676781006, 676723492, 676779972, 676716562, 676762864, 676764552, 676737412,
676788408, 676793890, 676714410, 676745876, 676721324, 676715892, 676725290, 676715374, 676759722, 676705626, 676758906, 676789392, 676709896, 676742590, 676745334, 676776548, 676727236, 676716114, 676731692, 676722188, 676776462, 676781010, 676786240, 676756598, 676755758,
676745918, 676778508, 676724936, 676779428, 676789486, 676711826, 676778884, 676723248, 676761026, 676760478, 676732638, 676741368, 676792646, 676705946, 676794266, 676704540, 676703802, 676774470, 676786182, 676718382, 676781984, 676784712, 676774672, 676708386, 676728472,
676775172, 676706218, 676742432, 676788892, 676792594, 676737424, 676779206, 676730902, 676733694, 676707400, 676788396, 676739984, 676711170, 676738556, 676752492, 676723072, 676749524, 676780816, 676718890, 676792164, 676739468, 676695634, 676789312, 676721350, 676780182,
676711604, 676725098, 676762992, 676781104, 676710852, 676786160, 676726854, 676740662, 676763004, 676730516, 676729576, 676777856, 676766094, 676791582, 676727682, 676791928, 676744144, 676743846, 676745472, 676703746, 676721158, 676725488, 676782700, 676790210, 676765984,
676738396, 676738394, 676714008, 676733554, 676758214, 676793296, 676736310, 676713586, 676760554, 676730190, 676714454, 676714018, 676741766, 676745630, 676747698, 676756288, 676794198, 676714678, 676762056, 676765484, 676745668, 676783176, 676704538, 676720486, 676737350,
676779710, 676786740, 676715572, 676779906, 676721134, 676785416, 676728400, 676777610, 676777996, 676715454, 676764602, 676759360, 676702898, 676710782, 676785534, 676718760, 676755508, 676751240, 676732234, 676741088, 676790694, 676769356, 676715130, 676716582, 676745700,
676706288, 676793940, 676734312, 676757516, 676732936, 676736266, 676762874, 676737830, 676707000, 676727278, 676732042, 676730720, 676769388, 676767036, 676785682, 676777986, 676748912, 676766102, 676782806, 676718956, 676751738, 676778224, 676782940, 676708100, 676696404,
676749634, 676711056, 676765588, 676735188, 676779474, 676785542, 676707020, 676737542, 676737506, 676745132, 676780032, 676714486, 676787478, 676757340, 676734556, 676792820, 676734464, 676736846, 676774790, 676759224, 676753994, 676721850, 676740606, 676752334, 676793262,
676722012, 676762420, 676706930, 676781134, 676779654, 676772178, 676776230, 676730572, 676713868, 676775978, 676786572, 676738414, 676733960, 676776908, 676791188, 676700328, 676714460, 676711070, 676794530, 676757130, 676727226, 676771302, 676726500, 676715260, 676707726,
676726068, 676741778, 676743946, 676792988, 676766238, 676756262, 676721926, 676737430, 676758642, 676760268, 676709102, 676705842, 676769188, 676785862, 676761550, 676772390, 676748828, 676702962, 676752274, 676776248, 676743932, 676707528, 676725522, 676752768, 676710738,
676778756, 676722106, 676742312, 676715292, 676732610, 676786614, 676716364, 676746826, 676707604, 676729226, 676732254, 676774236, 676791772, 676790614, 676773060, 676792186, 676780420, 676737586, 676744506, 676719546, 676757424, 676711676, 676787522, 676787950, 676772812,
676723694, 676709700, 676768214, 676789546, 676707526, 676792624, 676713344, 676771614, 676782694, 676762998, 676737180, 676752314, 676754898, 676733342, 676735766, 676787820, 676747192, 676729508, 676751494, 676759554, 676752928, 676730484, 676703608, 676709464, 676762140,
676792622, 676725128, 676727512, 676739846, 676731622, 676717576, 676741848, 676709100, 676784082, 676765510, 676722070, 676719304, 676698152, 676722518, 676758384, 676748270, 676729008, 676784162, 676759708, 676771446, 676742804, 676715576, 676730480, 676782308, 676781224,
676733300, 676731042, 676754014, 676706244, 676732510, 676746054, 676698668, 676718082, 676757140, 676791744, 676709902, 676740850, 676765084, 676730564, 676763540, 676699194, 676711350, 676739836, 676706654, 676738366, 676720912, 676779090, 676759204, 676765714, 676780078,
676754538, 676732972, 676776632, 676780192, 676729920, 676713714, 676701594, 676725126, 676720814, 676708554, 676743472, 676789860, 676700946, 676726192, 676702968, 676760200, 676755464, 676750230, 676733892, 676707308, 676788878, 676753832, 676733418, 676746496, 676793312,
676697654, 676779388, 676721960, 676707752, 676769008, 676734366, 676769738, 676704482, 676724368, 676721572, 676744162, 676771520, 676705538, 676788276, 676757030, 676742246, 676779672, 676713204, 676763628, 676700706, 676787528, 676765282, 676755870, 676755440, 676788806,
676758476, 676779192, 676772328, 676720524, 676735744, 676753462, 676732612, 676760724, 676728170, 676731990, 676782936, 676789240, 676754364, 676752712, 676758674, 676701556, 676781000, 676708168, 676782650, 676721306, 676786526, 676764308, 676731120, 676725372, 676794964,
676778126, 676736370, 676767476, 676756714, 676721212, 676705286, 676781516, 676762928, 676758920, 676790700, 676731294, 676706444, 676755296, 676753550, 676760526, 676713222, 676769164, 676708836, 676713556, 676763580, 676758402, 676740152, 676773026, 676768848, 676746248,
676714320, 676715332, 676765224, 676741400, 676762688, 676712304, 676782224, 676742404, 676729504, 676705456, 676731350, 676770592, 676723236, 676759982, 676751006, 676750504, 676751830, 676732430, 676696786, 676705478, 676769496, 676764648, 676698100, 676750166, 676754010,
676749258, 676741174, 676696844, 676790362, 676714208, 676748610, 676758884, 676787906, 676703568, 676740106, 676727144, 676745200, 676771432, 676719174, 676789748, 676721160, 676755350, 676753678, 676725756, 676766402, 676731044, 676698404, 676750322, 676711388, 676737434,
676781326, 676791966, 676751182, 676727584, 676750170, 676791476, 676749620, 676706520, 676709734, 676783690, 676741328, 676764430, 676769144, 676781964, 676758124, 676729776, 676749522, 676726402, 676783662, 676705428, 676728072, 676748218, 676786360, 676726530, 676712750,
676725994, 676717586, 676758626, 676751356, 676754276, 676728378, 676757916, 676719966, 676777172, 676789372, 676773894, 676759096, 676790824, 676730330, 676724994, 676762846, 676733840, 676758162, 676745996, 676729544, 676747168, 676724940, 676700718, 676704452, 676724114,
676765476, 676710068, 676709890, 676704334, 676791524, 676757900, 676720628, 676727628, 676750458, 676744688, 676728440, 676712088, 676754666, 676759146, 676716092, 676723814, 676777722, 676774228, 676743446, 676716296, 676704070, 676736060, 676708278, 676790108, 676732376,
676777502, 676776094, 676718268, 676746494, 676783614, 676723280, 676731396, 676752382, 676754974, 676787796, 676744696, 676720790, 676741882, 676779512, 676789896, 676724328, 676726660, 676766142, 676725262, 676715510, 676782952, 676766892, 676780840, 676706646, 676775618,
676725056, 676719382, 676733352, 676743770, 676790020, 676758002, 676704680, 676712662, 676771096, 676748372, 676712612, 676780210, 676793224, 676696478, 676765788, 676772574, 676778068, 676794462, 676772688, 676724776, 676720218, 676738642, 676793396, 676751304, 676740164,
676702960, 676750646, 676792660, 676716164, 676746278, 676773214, 676767150, 676713290, 676715362, 676766572, 676704886, 676706048, 676767270, 676728418, 676768074, 676727200, 676725420, 676745208, 676714716, 676745246, 676775044, 676723070, 676725348, 676793688, 676792466,
676793638, 676791184, 676742506, 676704894, 676712142, 676773852, 676789466, 676706982, 676736136, 676720626, 676751632, 676757076, 676788168, 676770646, 676722086, 676780176, 676729316, 676755074, 676785828, 676721852, 676744932, 676763520, 676699114, 676746844, 676723660,
676778572, 676729086, 676730988, 676751530, 676766944, 676712032, 676734430, 676716452, 676726420, 676706392, 676743644, 676721240, 676790242, 676771084, 676753492, 676773736, 676794324, 676748080, 676722396, 676705564, 676741674, 676783438, 676730698, 676744128, 676717114,
676721984, 676761518, 676753616, 676732026, 676715014, 676744126, 676715886, 676737994, 676735686, 676735568, 676774690, 676746144, 676777002, 676744064, 676720566, 676773608, 676763524, 676783516, 676772216, 676712068, 676727260, 676728980, 676703724, 676784104, 676767482,
676724326, 676759650, 676717412, 676720636, 676793750, 676767854, 676742196, 676788394, 676792034, 676737418, 676749644, 676711784, 676708606, 676775324, 676716274, 676777316, 676783812, 676771190, 676738650, 676777454, 676737328, 676794532, 676762270, 676777918, 676707718,
676702188, 676745016, 676745438, 676776776, 676712776, 676709732, 676748814, 676761586, 676754350, 676729806, 676784742, 676721348, 676763504, 676750428, 676737492, 676771692, 676735038, 676785132, 676758584, 676702854, 676785684, 676766956, 676774350, 676729442, 676770648,
676771546, 676729334, 676794060, 676724650, 676735006, 676748142, 676778018, 676786494, 676713114, 676780138, 676731224, 676713310, 676699494, 676783618, 676751670, 676734112, 676733600, 676769742, 676741428, 676715102, 676762316, 676702230, 676772540, 676749114, 676741248,
676744374, 676715048, 676775352, 676780360, 676749698, 676789232, 676763558, 676766666, 676735702, 676765482, 676736902, 676739342, 676780400, 676770208, 676756886, 676717390, 676752434, 676744564, 676782044, 676738284, 676712090, 676780558, 676773816, 676711078, 676782488,
676724294, 676752502, 676740220, 676776814, 676772972, 676777146, 676746222, 676715306, 676787876, 676699176, 676742374, 676715220, 676719686, 676750940, 676716110, 676727932, 676714370, 676733076, 676732556, 676714128, 676736208, 676793178, 676747710, 676776098, 676705358,
676735448, 676777982, 676729280, 676748964, 676717628, 676715020, 676740572, 676748790, 676783170, 676764498, 676754332, 676778620, 676721012, 676731652, 676734306, 676746776, 676756546, 676775400, 676785822, 676728108, 676787622, 676774914, 676766084, 676770174, 676769454,
676751230, 676756784, 676738100, 676763070, 676770314, 676750104, 676748958, 676766362, 676765352, 676725478, 676718040, 676704076, 676710884, 676768808, 676766754, 676725630, 676752038, 676787640, 676774384, 676727676, 676757906, 676794200, 676760802, 676704960, 676779352,
676749226, 676782078, 676714026, 676765898, 676737976, 676724490, 676730946, 676776510, 676708900, 676777244, 676761352, 676722894, 676757462, 676747082, 676749430, 676725172, 676701052, 676735616, 676726902, 676791864, 676732776, 676736548, 676722538, 676743696, 676794998,
676758154, 676708490, 676703576, 676728398, 676715080, 676732676, 676794728, 676764436, 676706732, 676741888, 676724918, 676747724, 676743160, 676771806, 676755436, 676704620, 676739910, 676733148, 676761816, 676781838, 676709284, 676724242, 676789352, 676775344, 676760296,
676727554, 676704294, 676793974, 676700108, 676707632, 676766076, 676753274, 676753102, 676757706, 676735746, 676762968, 676780328, 676754110, 676719598, 676710874, 676727984, 676727684, 676718248, 676765036, 676736932, 676783908, 676790012, 676746372, 676776906, 676780442,
676706376, 676792424, 676787202, 676708466, 676718786, 676704118, 676759302, 676779644, 676780178, 676718194, 676750176, 676760204, 676747912, 676753122, 676743172, 676764292, 676741770, 676781180, 676794952, 676753266, 676791950, 676759388, 676771654, 676773990, 676792460,
676708966, 676710662, 676695698, 676717672, 676789316, 676713734, 676784120, 676711316, 676723628, 676789202, 676740472, 676717056, 676712160, 676730072, 676774904, 676791426, 676702522, 676779356, 676781038, 676732230, 676745680, 676721696, 676767784, 676715894, 676713726,
676752700, 676731798, 676718172, 676731008, 676714852, 676753728, 676719262, 676703160, 676701854, 676710500, 676770094, 676702196, 676729636, 676733614, 676767652, 676762752, 676764752, 676780292, 676781618, 676761328, 676740092, 676711192, 676772356, 676699676, 676704090,
676709370, 676724432, 676771254, 676708078, 676734984, 676729450, 676787000, 676791498, 676730980, 676779476, 676728532, 676768742, 676762464, 676780980, 676778520, 676704804, 676773758, 676717830, 676749152, 676781920, 676704996, 676781950, 676771486, 676731864, 676786376,
676753132, 676725840, 676755530, 676733486, 676758752, 676774468, 676728350, 676724536, 676710070, 676705100, 676728278, 676702988, 676789506, 676756584, 676713538, 676735214, 676756642, 676780254, 676786622, 676708692, 676745320, 676791548, 676701062, 676794280, 676744478,
676741952, 676752568, 676754484, 676756224, 676698148, 676712614, 676733658, 676731840, 676787688, 676773734, 676712702, 676763286, 676770364, 676740300, 676705914, 676776880, 676717730, 676766024, 676771278, 676696974, 676778558, 676751860, 676701046, 676769604, 676705434,
676778888, 676732102, 676768442, 676716040, 676780760, 676727208, 676789610, 676744888, 676766382, 676742104, 676755624, 676780580, 676759414, 676756988, 676766682, 676746694, 676788542, 676776326, 676757126, 676763948, 676716072, 676787134, 676766072, 676714788, 676778058,
676763928, 676786810, 676744392, 676768958, 676729422, 676773366, 676746524, 676767580, 676711708, 676740840, 676721546, 676725682, 676744508, 676732456, 676710046, 676733438, 676758040, 676766156, 676714632, 676756752, 676713232, 676756122, 676774534, 676759612, 676745666,
676705902, 676722164, 676751328, 676791442, 676781264, 676755518, 676734664, 676765560, 676774482, 676753798, 676721138, 676745808, 676713308, 676788804, 676792464, 676788122, 676754534, 676733586, 676761818, 676755548, 676705062, 676761268, 676784374, 676774828, 676705574,
676729822, 676750626, 676737304, 676765120, 676730688, 676752310, 676788374, 676720070, 676754790, 676732178, 676705056, 676758158, 676756728, 676760412, 676732604, 676715580, 676784756, 676759412, 676783352, 676737478, 676725460, 676743870, 676765240, 676785594, 676721300,
676717928, 676767880, 676786726, 676710022, 676751722, 676716728, 676754912, 676716148, 676696184, 676739434, 676766566, 676765584, 676726934, 676772686, 676733450, 676777956, 676774302, 676708360, 676753268, 676779116, 676697674, 676719718, 676724630, 676763978, 676738010,
676712786, 676704528, 676745632, 676789086, 676708604, 676740142, 676782522, 676774840, 676778796, 676766638, 676741332, 676756558, 676701802, 676708130, 676782442, 676705912, 676782120, 676756712, 676716292, 676754028, 676716720, 676704842, 676744284, 676750044, 676771628,
676708084, 676725476, 676779250, 676702116, 676707592, 676718258, 676780112, 676750640, 676784040, 676711028, 676713862, 676699472, 676750192, 676759172, 676790356, 676723122, 676778190, 676777788, 676782800, 676754440, 676730166, 676758514, 676750704, 676718320, 676779628,
676724014, 676753592, 676784404, 676706984, 676790300, 676742904, 676788686, 676746906, 676726626, 676744020, 676726054, 676728914, 676695922, 676740288, 676758708, 676765198, 676717840, 676771590, 676765616, 676740632, 676724678, 676742198, 676789472, 676755524, 676733276,
676760620, 676740356, 676747352, 676708064, 676777170, 676748448, 676767108, 676711100, 676763738, 676766068, 676785550, 676777810, 676780218, 676714930, 676745792, 676716932, 676725602, 676723820, 676708480, 676760846, 676718404, 676708484, 676751504, 676746768, 676788548,
676758890, 676704120, 676751306, 676731972, 676708542, 676742770, 676786380, 676739494, 676753302, 676769018, 676754124, 676728728, 676722418, 676729140, 676710750, 676707110, 676727744, 676718960, 676770078, 676746898, 676763546, 676746062, 676763292, 676758328, 676729830,
676752234, 676705674, 676748308, 676752500, 676790078, 676726400, 676743212, 676754444, 676771100, 676790318, 676794464, 676732670, 676723640, 676789528, 676791068, 676743952, 676794278, 676744164, 676774578, 676722230, 676700414, 676708016, 676758262, 676703630, 676781022,
676725002, 676746966, 676701144, 676759532, 676763986, 676762570, 676741048, 676725500, 676758862, 676720984, 676762366, 676744288, 676737950, 676790024, 676776174, 676716062, 676725830, 676739216, 676705098, 676717198, 676738898, 676710572, 676706398, 676773520, 676784056,
676787438, 676772180, 676771422, 676754056, 676778054, 676700544, 676723354, 676703378, 676722028, 676775884, 676712770, 676733772, 676775966, 676760734, 676712984, 676790422, 676792518, 676741600, 676769582, 676788712, 676745296, 676748670, 676765110, 676780888, 676763348,
676748816, 676732244, 676779758, 676753482, 676716746, 676718464, 676731860, 676722828, 676711200, 676727304, 676701316, 676781912, 676765488, 676727224, 676749436, 676761202, 676787982, 676791520, 676726136, 676758960, 676756810, 676751104, 676726320, 676717292, 676735834,
676754664, 676717508, 676741738, 676723966, 676748168, 676753656, 676745710, 676748748, 676762238, 676723806, 676737060, 676720668, 676705994, 676789962, 676786150, 676779526, 676741530, 676745846, 676766252, 676709232, 676776180, 676735120, 676762008, 676735432, 676743332,
676777772, 676774362, 676766620, 676739884, 676703048, 676729300, 676793554, 676714820, 676735416, 676724804, 676745748, 676742044, 676762004, 676789772, 676767038, 676729898, 676712296, 676754946, 676726984, 676761598, 676773750, 676703818, 676733728, 676701976, 676792560,
676731432, 676711914, 676727334, 676776276, 676708444, 676706036, 676745682, 676765358, 676737624, 676724582, 676738838, 676726726, 676738256, 676775658, 676708976, 676735544, 676779756, 676786512, 676743288, 676769108, 676709900, 676725018, 676709514, 676787846, 676750076,
676709012, 676791844, 676793058, 676761058, 676732268, 676727792, 676751966, 676773344, 676729102, 676719636, 676749654, 676773090, 676775312, 676738294, 676750996, 676794352, 676737658, 676712978, 676711420, 676771406, 676749394, 676754764, 676699308, 676771176, 676789714,
676704744, 676753422, 676749638, 676794704, 676737980, 676752688, 676752152, 676722142, 676784850, 676769610, 676733868, 676746374, 676716344, 676718142, 676744042, 676744956, 676734726, 676782200, 676754646, 676782136, 676740078, 676738778, 676755834, 676742112, 676753532,
676715094, 676735494, 676721878, 676781016, 676755302, 676728288, 676788184, 676771630, 676710716, 676724220, 676709294, 676752772, 676704840, 676792976, 676757622, 676751096, 676715716, 676714156, 676761488, 676747008, 676724692, 676791196, 676721206, 676767242, 676704496,
676720854, 676705844, 676746584, 676769042, 676741622, 676759312, 676740074, 676764870, 676777368, 676788352, 676767640, 676736500, 676749984, 676695902, 676787596, 676776372, 676773204, 676716434, 676793838, 676778046, 676710002, 676718698, 676786794, 676708766, 676745890,
676704796, 676724206, 676744670, 676762344, 676706122, 676708382, 676704818, 676784336, 676730388, 676736366, 676763006, 676698186, 676777470, 676768294, 676720288, 676740518, 676791162, 676740290, 676773286, 676774326, 676701518, 676733590, 676747232, 676737062, 676732842,
676768522, 676746128, 676783028, 676715724, 676792974, 676723542, 676774592, 676734840, 676718972, 676765998, 676737676, 676709818, 676733124, 676721440, 676762644, 676730794, 676789670, 676782510, 676771576, 676754282, 676735932, 676789902, 676716014, 676722938, 676744828,
676706796, 676712708, 676753622, 676759552, 676734168, 676737846, 676758126, 676721974, 676787800, 676710892, 676764920, 676764986, 676738146, 676715950, 676715538, 676729432, 676793654, 676749686, 676732526, 676785726, 676791272, 676749420, 676731270, 676736232, 676755272,
676716266, 676765440, 676749186, 676735010, 676735854, 676783528, 676794750, 676709104, 676761552, 676727892, 676753316, 676733090, 676788062, 676717832, 676722506, 676734318, 676793282, 676758442, 676741254, 676776686, 676708348, 676729306, 676742080, 676733142, 676781304,
676777360, 676741758, 676764036, 676767044, 676789376, 676736178, 676778210, 676744858, 676721838, 676776204, 676770740, 676781924, 676743794, 676757064, 676745398, 676794162, 676772296, 676785590, 676772194, 676742396, 676745500, 676756438, 676719214, 676718484, 676740340,
676707084, 676781726, 676766442, 676741528, 676757818, 676739024, 676729060, 676774980, 676736620, 676761964, 676784636, 676765492, 676718930, 676738418, 676764562, 676715682, 676717288, 676706986, 676760952, 676775676, 676719796, 676739418, 676745384, 676709062, 676785234,
676721374, 676707124, 676745588, 676794328, 676733304, 676721228, 676785314, 676737244, 676749274, 676766962, 676773336, 676766062, 676744448, 676744680, 676731704, 676733626, 676776580, 676741154, 676733266, 676749382, 676762762, 676735724, 676724304, 676727062, 676747538,
676784034, 676760206, 676739358, 676744100, 676703282, 676716898, 676741098, 676726194, 676738780, 676700436, 676768260, 676719526, 676749380, 676717846, 676731464, 676737548, 676729548, 676754600, 676711648, 676786114, 676733428, 676753902, 676712742, 676703528, 676752112,
676782518, 676766448, 676776120, 676743268, 676793748, 676777726, 676725692, 676724354, 676752806, 676793882, 676744560, 676779668, 676712858, 676753632, 676754112, 676698178, 676701752, 676752062, 676718134, 676754798, 676709978, 676779842, 676755214, 676707484, 676740610,
676734728, 676730022, 676787498, 676744440, 676720614, 676784658, 676790428, 676755206, 676720684, 676723636, 676760916, 676715620, 676698062, 676759230, 676720710, 676777690, 676702320, 676722306, 676776102, 676745392, 676775666, 676724578, 676779542, 676719860, 676726534,
676698908, 676791974, 676724174, 676713832, 676760514, 676777216, 676727098, 676782504, 676755062, 676706274, 676742224, 676787442, 676792002, 676749564, 676747606, 676742596, 676718136, 676770814, 676792214, 676716492, 676737992, 676721010, 676745706, 676793438, 676774108,
676743012, 676702602, 676700698, 676709114, 676790296, 676706664, 676715914, 676716354, 676716228, 676727126, 676764728, 676793690, 676736152, 676775546, 676746672, 676728648, 676790154, 676794502, 676714912, 676761038, 676701284, 676789442, 676726288, 676757670, 676724718
